Menaquinone biosynthesis in Flavobacterium rhamnosiphilum

Class: Quinol/quinone metabolism. Proteins placed by automatic annotation (unreviewed entries).

Sub-pathway: menaquinol from 1,4-dihydroxy-2-naphthoate
Step 1 of 2: 1,4-dihydroxy-2-naphthoate polyprenyltransferase (EC 2.5.1.74). Genes: menA (E0I26_08715, A0A4V2Z9P2)
  an all-trans-polyprenyl diphosphate + 1,4-dihydroxy-2-naphthoate + H(+) = a 2-demethylmenaquinol + CO2 + diphosphate [RHEA:26478]
Step 2 of 2: demethylmenaquinone methyltransferase (EC 2.1.1.163). Genes: ubiE (E0I26_05440, A0A4R5F9P4)
  a 2-demethylmenaquinol + S-adenosyl-L-methionine = a menaquinol + S-adenosyl-L-homocysteine + H(+) [RHEA:42640]

Not placed at a step:
Member: 2-succinyl-5-enolpyruvyl-6-hydroxy-3-cyclohexene-1-carboxylic-acid synthase (EC 2.2.1.9). Genes: menD (E0I26_08750, A0A4R5F8D1)
  isochorismate + 2-oxoglutarate + H(+) = 5-enolpyruvoyl-6-hydroxy-2-succinyl-cyclohex-3-ene-1-carboxylate + CO2 [RHEA:25593]
Member: 1,4-dihydroxy-2-naphthoyl-CoA synthase (EC 4.1.3.36). Genes: menB (E0I26_08730, A0A4R5F8M7)
  2-succinylbenzoyl-CoA + H(+) = 1,4-dihydroxy-2-naphthoyl-CoA + H2O [RHEA:26562]
